Pathway: Pyrimidine metabolism - Arsenophonus endosymbiont of Aphis craccivora
KEGG pathway aed00240
Organism: Arsenophonus endosymbiont of Aphis craccivora (Prokaryotes > Bacteria > Enterobacteria > Arsenophonus)
The steps and any description are KEGG's general ones. This genome's genes are matched to them by orthology.
Class: Metabolism > Nucleotide metabolism

De novo pyrimidine biosynthesis, glutamine (+ PRPP) => UMP (module M00051, complete in this genome):
(1) L-Glutamine => Carbamoyl phosphate. 2 ATP + L-Glutamine + HCO3- + H2O <=> 2 ADP + Orthophosphate + L-Glutamate + Carbamoyl phosphate (R00575, EC 6.3.5.5). Catalysed by carbamoyl-phosphate synthase large subunit: carB (E3U36_11135); carbamoyl-phosphate synthase small subunit: carA (E3U36_11140).
(2) Carbamoyl phosphate => N-Carbamoyl-L-aspartate. Carbamoyl phosphate + L-Aspartate <=> Orthophosphate + N-Carbamoyl-L-aspartate (R01397, EC 2.1.3.2). Catalysed by aspartate carbamoyltransferase catalytic subunit: pyrB (E3U36_05225); aspartate carbamoyltransferase regulatory subunit: E3U36_05220.
(3) N-Carbamoyl-L-aspartate <=> (S)-Dihydroorotate. (S)-Dihydroorotate + H2O <=> N-Carbamoyl-L-aspartate (R01993, EC 3.5.2.3). Catalysed by dihydroorotase: pyrC (E3U36_10195).
(4) (S)-Dihydroorotate <=> Orotate. (S)-Dihydroorotate + Quinone <=> Orotate + Hydroquinone (R01868, EC 1.3.5.2). Catalysed by dihydroorotate dehydrogenase: pyrD (E3U36_01150).
(5) Orotate + 5-Phospho-alpha-D-ribose 1-diphosphate <=> Orotidine 5'-phosphate. Orotidine 5'-phosphate + Diphosphate <=> Orotate + 5-Phospho-alpha-D-ribose 1-diphosphate (R01870, EC 2.4.2.10). Catalysed by orotate phosphoribosyltransferase: pyrE (E3U36_08520).
(6) Orotidine 5'-phosphate => UMP. Orotidine 5'-phosphate <=> UMP + CO2 (R00965, EC 4.1.1.23). Catalysed by orotidine-5'-phosphate decarboxylase: pyrF (E3U36_07765).

Pyrimidine deoxyribonucleotide biosynthesis, UDP => dTTP (module M00938, complete in this genome):
(1) UDP => dUDP. dUDP + Thioredoxin disulfide + H2O <=> Thioredoxin + UDP (R02018, EC 1.17.4.1). Catalysed by ribonucleoside-diphosphate reductase alpha chain: nrdA (E3U36_06220); ribonucleoside-diphosphate reductase beta chain: nrdB (E3U36_06215).
(2) dUDP <=> dUTP. ATP + dUDP <=> ADP + dUTP (R02331, EC 2.7.4.6). Catalysed by nucleoside-diphosphate kinase: E3U36_03005.
(3) dUTP => dUMP. dUTP + H2O <=> dUMP + Diphosphate (R02100, EC 3.6.1.23). Catalysed by dUTP diphosphatase: E3U36_08510.
(4) dUMP => dTMP. dUMP + 5,10-Methylenetetrahydrofolate <=> Dihydrofolate + dTMP (R02101, EC 2.1.1.45). Catalysed by thymidylate synthase: E3U36_08325.
(5) dTMP => dTDP. ATP + dTMP <=> ADP + dTDP (R02094, EC 2.7.4.9). Catalysed by dTMP kinase: E3U36_04725.
(6) dTDP <=> dTTP. ATP + dTDP <=> ADP + dTTP (R02093, EC 2.7.4.6). Catalysed by nucleoside-diphosphate kinase: E3U36_03005.

Pyrimidine ribonucleotide biosynthesis, UMP => UDP/UTP,CDP/CTP (module M00052, complete in this genome):
(1) UMP <=> UDP. ATP + UMP <=> ADP + UDP (R00158, EC 2.7.4.22). Catalysed by uridylate kinase: pyrH (E3U36_11715).
(2) UDP <=> UTP. ATP + UDP <=> ADP + UTP (R00156, EC 2.7.4.6). Catalysed by nucleoside-diphosphate kinase: E3U36_03005.
(3) UTP => CTP. ATP + UTP + Ammonia <=> ADP + Orthophosphate + CTP (R00571, EC 6.3.4.2). Catalysed by CTP synthase: pyrG (E3U36_11470). Alternatively: ATP + UTP + L-Glutamine + H2O <=> ADP + Orthophosphate + CTP + L-Glutamate (R00573, EC 6.3.4.2). Catalysed by CTP synthase: pyrG.
(4) CTP <=> CDP. ATP + CDP <=> ADP + CTP (R00570, EC 2.7.4.6). Catalysed by nucleoside-diphosphate kinase: E3U36_03005.

Deoxyribonucleotide biosynthesis, ADP/GDP/CDP/UDP => dATP/dGTP/dCTP/dUTP (module M00053, complete in this genome):
(1) ADP => dADP. dADP + Thioredoxin disulfide + H2O <=> Thioredoxin + ADP (R02017, EC 1.17.4.1). Catalysed by ribonucleoside-diphosphate reductase alpha chain: nrdA; ribonucleoside-diphosphate reductase beta chain: nrdB.
(2) dADP => dATP. ATP + dADP <=> ADP + dATP (R01137, EC 2.7.4.6). Catalysed by nucleoside-diphosphate kinase: E3U36_03005.
(3) New starting compound: GDP => dGDP. dGDP + Thioredoxin disulfide + H2O <=> GDP + Thioredoxin (R02019, EC 1.17.4.1). Catalysed by ribonucleoside-diphosphate reductase alpha chain: nrdA; ribonucleoside-diphosphate reductase beta chain: nrdB.
(4) dGDP => dGTP. ATP + dGDP <=> ADP + dGTP (R01857, EC 2.7.4.6). Catalysed by nucleoside-diphosphate kinase: E3U36_03005.
(5) New starting compound: CDP => dCDP. dCDP + Thioredoxin disulfide + H2O <=> Thioredoxin + CDP (R02024, EC 1.17.4.1). Catalysed by ribonucleoside-diphosphate reductase alpha chain: nrdA; ribonucleoside-diphosphate reductase beta chain: nrdB.
(6) dCDP <=> dCTP. ATP + dCDP <=> ADP + dCTP (R02326, EC 2.7.4.6). Catalysed by nucleoside-diphosphate kinase: E3U36_03005.
(7) New starting compound: UDP => dUDP. Reaction R02018 (nrdA, nrdB), as in step 1 of module M00938.
(8) dUDP <=> dUTP. Reaction R02331 (E3U36_03005), as in step 2 of module M00938.

Further reactions:
UMP => Uridine. UMP + H2O <=> Uridine + Orthophosphate (R00963, EC 3.1.3.5). Catalysed by 5'/3'-nucleotidase: surE (E3U36_07525).
dUMP => dUDP. ATP + dUMP <=> ADP + dUDP (R02098, EC 2.7.4.9). Catalysed by dTMP kinase: E3U36_04725.
dUMP => Deoxyuridine. dUMP + H2O <=> Deoxyuridine + Orthophosphate (R02102, EC 3.1.3.5, 3.1.3.89). Catalysed by 5'/3'-nucleotidase: surE; 5'-deoxynucleotidase: E3U36_08050.
Deoxyuridine => dUMP. ATP + Deoxyuridine <=> ADP + dUMP (R02099, EC 2.7.1.21). Catalysed by thymidine kinase: E3U36_10770.
dTMP => Thymidine. dTMP + H2O <=> Thymidine + Orthophosphate (R01569, EC 3.1.3.5, 3.1.3.89). Catalysed by 5'/3'-nucleotidase: surE; 5'-deoxynucleotidase: E3U36_08050.
Thymidine => dTMP. ATP + Thymidine <=> ADP + dTMP (R01567, EC 2.7.1.21). Catalysed by thymidine kinase: E3U36_10770.
dTTP => dTMP. dTTP + H2O <=> dTMP + Diphosphate (R11323, EC 3.6.1.9, 3.6.1.-). Catalysed by nucleoside triphosphate diphosphatase: mazG (E3U36_11475); nucleoside triphosphate pyrophosphatase: E3U36_09390.
UTP => UMP. UTP + H2O <=> UMP + Diphosphate (R00662, EC 3.6.1.9, 3.6.1.-). Catalysed by nucleoside triphosphate diphosphatase: mazG; nucleoside triphosphate pyrophosphatase: E3U36_09390.
CTP => CMP. CTP + H2O <=> CMP + Diphosphate (R00515, EC 3.6.1.9, 3.6.1.-). Catalysed by nucleoside triphosphate diphosphatase: mazG; nucleoside triphosphate pyrophosphatase: E3U36_09390.
CMP => Cytidine. CMP + H2O <=> Cytidine + Orthophosphate (R00511, EC 3.1.3.5). Catalysed by 5'/3'-nucleotidase: surE.
CMP <=> CDP. ATP + CMP <=> ADP + CDP (R00512, EC 2.7.4.25). Catalysed by CMP/dCMP kinase: E3U36_07385.
dCMP => Deoxycytidine. dCMP + H2O <=> Deoxycytidine + Orthophosphate (R01664, EC 3.1.3.5, 3.1.3.89). Catalysed by 5'/3'-nucleotidase: surE; 5'-deoxynucleotidase: E3U36_08050.
dCMP <=> dCDP. ATP + dCMP <=> ADP + dCDP (R01665, EC 2.7.4.25). Catalysed by CMP/dCMP kinase: E3U36_07385.
2'-Deoxy-5-hydroxymethylcytidine-5'-diphosphate => 2'-Deoxy-5-hydroxymethylcytidine-5'-triphosphate. 2'-Deoxy-5-hydroxymethylcytidine-5'-diphosphate + ATP <=> 2'-Deoxy-5-hydroxymethylcytidine-5'-triphosphate + ADP (R00139, EC 2.7.4.6). Catalysed by nucleoside-diphosphate kinase: E3U36_03005.
dCTP => dUTP. dCTP + H2O <=> dUTP + Ammonia (R02325, EC 3.5.4.13). Catalysed by dCTP deaminase: E3U36_10355.
3'-UMP => Uridine. 3'-UMP + H2O <=> Uridine + Orthophosphate (R01877, EC 3.1.3.6). Catalysed by 5'/3'-nucleotidase: surE.
3'-CMP => Cytidine. 3'-CMP + H2O <=> Cytidine + Orthophosphate (R02370, EC 3.1.3.6). Catalysed by 5'/3'-nucleotidase: surE.

Compounds on the reference map, across all species:
UDP; DNA; RNA; CMP; CTP; L-Glutamine; UTP; Urea; beta-Alanine; UMP; Uracil; CDP; 5-Phospho-alpha-D-ribose 1-diphosphate; Carbamoyl phosphate; Thymine; Thymidine; 3-Oxopropanoate; dCMP; Orotate; Uridine; (S)-Dihydroorotate; dTDP; dTMP; dUMP; Cytosine; Malonate; 5,6-Dihydrouracil; N-Carbamoyl-L-aspartate; dCTP; dTTP; dUTP; Cytidine; Deoxyuridine; 2-Deoxy-D-ribose 1-phosphate; dCDP; Barbiturate; Deoxycytidine; 3',5'-Cyclic CMP; 3-Hydroxypropanoate; Orotidine 5'-phosphate; Pseudouridine 5'-phosphate; (R)-3-Amino-2-methylpropanoate; dUDP; 3'-UMP; Carbamate; Pseudouridine; Methylmalonate; 2',3'-Cyclic CMP; 2',3'-Cyclic UMP; 5-Methylcytosine; 3-Ureidopropionate; 5-Hydroxymethyldeoxycytidylate; 5-Methylbarbiturate; 3'-CMP; P1,P4-Bis(5'-uridyl) tetraphosphate; 2'-Deoxy-5-hydroxymethylcytidine-5'-diphosphate; 2'-Deoxy-5-hydroxymethylcytidine-5'-triphosphate; 3-Oxo-3-ureidopropanoate; (Z)-3-Ureidoacrylate peracid; (Z)-3-Peroxyaminoacrylate; Aminoacrylate; Ureidoacrylate; 3-Oxo-3-ureidoisobutyrate; (R)-5,6-Dihydrothymine; (R)-3-Ureidoisobutyrate; 3',5'-Cyclic UMP

Modules complete in this genome:
De novo pyrimidine biosynthesis, glutamine (+ PRPP) => UMP (M00051)
Pyrimidine ribonucleotide biosynthesis, UMP => UDP/UTP,CDP/CTP (M00052)
Deoxyribonucleotide biosynthesis, ADP/GDP/CDP/UDP => dATP/dGTP/dCTP/dUTP (M00053)
Pyrimidine deoxyribonucleotide biosynthesis, UDP => dTTP (M00938)

Related pathways:
Pentose phosphate pathway; Arginine biosynthesis; Alanine, aspartate and glutamate metabolism; Valine, leucine and isoleucine degradation
